One subsystem of EMBL GEMs Nitrincola lacisaponensis 4CA, a genome-scale metabolic model of Nitrincola lacisaponensis 4CA: 157 reactions and 19 genes.
The model file names no subsystems; reactions are grouped by the subsystem or pathway that their identifiers have in BiGG, VMH, KEGG or MetaCyc, so a group may be only a fragment of its pathway.

- Dodecanoyl-ACP (n-C12:0ACP) + H+ + Phosphate → Acyl carrier protein + Dodecanoly-phosphate (n-C12:0) in the cytosol. Acyl-(acyl carrier protein):phosphate acyltransferase (C12:0), encoded by WP_010323864.1 and WP_084154441.1.
- Dodecanoly-phosphate (n-C12:0) + Glycerol 3-phosphate → 1-dodecanoyl-sn-glycerol 3-phosphate + H+ + Phosphate in the cytosol. Acyl-phosphate:glycerol-3-phosphate acyltransferase (C12:0), encoded by WP_036544946.1.
- 1-dodecanoyl-sn-glycerol 3-phosphate + Dodecanoyl-ACP (n-C12:0ACP) → Acyl carrier protein + 1,2-didodecanoyl-sn-glycerol 3-phosphate in the cytosol. 1-tetradecanoyl-sn-glycerol 3-phosphate O-acyltransferase (n-C12:0) (EC 2.3.1.51), encoded by WP_036546659.1.
- CTP + H+ + 1,2-didodecanoyl-sn-glycerol 3-phosphate → CDP-1,2-didodecanoylglycerol + Diphosphate in the cytosol. CDP-diacylglycerol synthetase (n-C12:0) (EC 2.7.7.41), encoded by WP_036544656.1.
- CDP-1,2-didodecanoylglycerol + Glycerol 3-phosphate → CMP + H+ + Phosphatidylglycerophosphate (didodecanoyl, n-C12:0) in the cytosol. Phosphatidylglycerol synthase (n-C12:0) (EC 2.7.8.5), encoded by WP_036546445.1.
- H2O + Phosphatidylglycerophosphate (didodecanoyl, n-C12:0) → Phosphatidylglycerol (didodecanoyl, n-C12:0) + Phosphate in the cytosol. Phosphatidylglycerol phosphate phosphatase (n-C14:0) (EC 3.1.3.27), encoded by WP_036546630.1.
- CDP-1,2-didodecanoylglycerol + L-Serine → CMP + H+ + Phosphatidylserine (didodecanoyl, n-C12:0) in the cytosol. Phosphatidylserine syntase (n-C12:0) (EC 2.7.8.8), encoded by WP_036543490.1.
- H+ + Phosphatidylserine (didodecanoyl, n-C12:0) → CO2 + Phosphatidylethanolamine (didodecanoyl, n-C12:0) in the cytosol. Phosphatidylserine decarboxylase (n-C12:0) (EC 4.1.1.65), encoded by WP_036544775.1.
- H2O + 1,2-didodecanoyl-sn-glycerol 3-phosphate → 1,2-Diacyl-sn-glycerol (didodecanoyl, n-C12:0) + Phosphate in the cytosol. Phosphatidate phosphatase (n-C12:0), no gene assigned.
- 1,2-Diacyl-sn-glycerol (didodecanoyl, n-C12:0) + ATP → ADP + H+ + 1,2-didodecanoyl-sn-glycerol 3-phosphate in the cytosol. Diacylglycerol kinase (n-C12:0), encoded by WP_051632816.1.
- Dodecanoly-phosphate (n-C12:0) + H2O → Dodecanoate (n-C12:0) + 2 H+ + Phosphate in the cytosol. Acylphosphatase (C12:0), encoded by WP_036545999.1.
- 2-Acyl-sn-glycero-3-phosphoethanolamine (n-C12:0) + ATP + Dodecanoate (n-C12:0) → AMP + Phosphatidylethanolamine (didodecanoyl, n-C12:0) + Diphosphate in the cytosol. 2-acyl-glycerophospho-ethanolamine acyltransferase (n-C12:0), encoded by WP_051632687.1.
- 2-Acyl-sn-glycero-3-phosphoglycerol (n-C12:0) + ATP + Dodecanoate (n-C12:0) → AMP + Phosphatidylglycerol (didodecanoyl, n-C12:0) + Diphosphate in the cytosol. 2-acyl-glycerophospho-glycerol acyltransferase (n-C12:0), encoded by WP_051632687.1.
- H+ + Myristoyl-ACP (n-C14:0ACP) + Phosphate → Acyl carrier protein + Tetradecanoyl-phosphate (n-C14:0) in the cytosol. Acyl-(acyl carrier protein):phosphate acyltransferase (C14:0), encoded by WP_010323864.1 and WP_084154441.1.
- Glycerol 3-phosphate + Tetradecanoyl-phosphate (n-C14:0) → 1-tetradecanoyl-sn-glycerol 3-phosphate + H+ + Phosphate in the cytosol. Acyl-phosphate:glycerol-3-phosphate acyltransferase (C14:0), encoded by WP_036544946.1.
- 1-tetradecanoyl-sn-glycerol 3-phosphate + Myristoyl-ACP (n-C14:0ACP) → Acyl carrier protein + 1,2-ditetradecanoyl-sn-glycerol 3-phosphate in the cytosol. 1-tetradecanoyl-sn-glycerol 3-phosphate O-acyltransferase (n-C14:0) (EC 2.3.1.51), encoded by WP_036546659.1.
- CTP + H+ + 1,2-ditetradecanoyl-sn-glycerol 3-phosphate → CDP-1,2-ditetradecanoylglycerol + Diphosphate in the cytosol. CDP-diacylglycerol synthetase (n-C14:0) (EC 2.7.7.41), encoded by WP_036544656.1.
- CDP-1,2-ditetradecanoylglycerol + Glycerol 3-phosphate → CMP + H+ + Phosphatidylglycerophosphate (ditetradecanoyl, n-C14:0) in the cytosol. Phosphatidylglycerol synthase (n-C14:0), encoded by WP_036546445.1.
- H2O + Phosphatidylglycerophosphate (ditetradecanoyl, n-C14:0) → Phosphatidylglycerol (ditetradecanoyl, n-C14:0) + Phosphate in the cytosol. Phosphatidylglycerol phosphate phosphatase (n-C14:0), encoded by WP_036546630.1.
- H2O + 1,2-ditetradecanoyl-sn-glycerol 3-phosphate → 1,2-Diacyl-sn-glycerol (ditetradecanoyl, n-C14:0) + Phosphate in the cytosol. Phosphatidate phosphatase (n-C14:0), no gene assigned.
- 1,2-Diacyl-sn-glycerol (ditetradecanoyl, n-C14:0) + ATP → ADP + H+ + 1,2-ditetradecanoyl-sn-glycerol 3-phosphate in the cytosol. Diacylglycerol kinase (n-C14:0), encoded by WP_051632816.1.
- H2O + Tetradecanoyl-phosphate (n-C14:0) → 2 H+ + Phosphate + Tetradecanoate (n-C14:0) in the cytosol. Acylphosphatase (C14:0), encoded by WP_036545999.1.
- 2-Acyl-sn-glycero-3-phosphoethanolamine (n-C14:0) + ATP + Tetradecanoate (n-C14:0) → AMP + Phosphatidylethanolamine (ditetradecanoyl, n-C14:0) + Diphosphate in the cytosol. 2-acyl-glycerophospho-ethanolamine acyltransferase (n-C14:0), encoded by WP_051632687.1.
- 2-Acyl-sn-glycero-3-phosphoglycerol (n-C14:0) + ATP + Tetradecanoate (n-C14:0) → AMP + Phosphatidylglycerol (ditetradecanoyl, n-C14:0) + Diphosphate in the cytosol. 2-acyl-glycerophospho-glycerol acyltransferase (n-C14:0), encoded by WP_051632687.1.
- H+ + Phosphate + Cis-tetradec-7-enoyl-[acyl-carrier protein] (n-C14:1) → Acyl carrier protein + Tetradecanoyl-phosphate (n-C14:1) in the cytosol. Acyl-(acyl carrier protein):phosphate acyltransferase (C14:1), encoded by WP_010323864.1 and WP_084154441.1.
- Glycerol 3-phosphate + Tetradecanoyl-phosphate (n-C14:1) → 1-tetradec-7-enoyl-sn-glycerol 3-phosphate + H+ + Phosphate in the cytosol. Acyl-phosphate:glycerol-3-phosphate acyltransferase (C14:1), encoded by WP_036544946.1.
- 1-tetradec-7-enoyl-sn-glycerol 3-phosphate + Cis-tetradec-7-enoyl-[acyl-carrier protein] (n-C14:1) → Acyl carrier protein + 1,2-ditetradec-7-enoyl-sn-glycerol 3-phosphate in the cytosol. 1-tetradec-7-enoyl-sn-glycerol 3-phosphate O-acyltransferase (n-C14:1) (EC 2.3.1.51), encoded by WP_036546659.1.
- CTP + H+ + 1,2-ditetradec-7-enoyl-sn-glycerol 3-phosphate → CDP-1,2-ditetradec-7-enoylglycerol + Diphosphate in the cytosol. CDP-diacylglycerol synthetase (n-C14:1) (EC 2.7.7.41), encoded by WP_036544656.1.
- CDP-1,2-ditetradec-7-enoylglycerol + Glycerol 3-phosphate → CMP + H+ + Phosphatidylglycerophosphate (ditetradec-7-enoyl, n-C14:1) in the cytosol. Phosphatidylglycerol synthase (n-C14:1), encoded by WP_036546445.1.
- H2O + Phosphatidylglycerophosphate (ditetradec-7-enoyl, n-C14:1) → Phosphatidylglycerol (ditetradec-7-enoyl, n-C14:1) + Phosphate in the cytosol. Phosphatidylglycerol phosphate phosphatase (n-C14:1), encoded by WP_036546630.1.
- H2O + 1,2-ditetradec-7-enoyl-sn-glycerol 3-phosphate → 1,2-Diacyl-sn-glycerol (ditetradec-7-enoyl, n-C14:1) + Phosphate in the cytosol. Phosphatidate phosphatase (n-C14:1), no gene assigned.
- 1,2-Diacyl-sn-glycerol (ditetradec-7-enoyl, n-C14:1) + ATP → ADP + H+ + 1,2-ditetradec-7-enoyl-sn-glycerol 3-phosphate in the cytosol. Diacylglycerol kinase (n-C14:1), encoded by WP_051632816.1.
- H2O + Tetradecanoyl-phosphate (n-C14:1) → 2 H+ + Phosphate + Tetradecenoate (n-C14:1) in the cytosol. Acylphosphatase (C14:1), encoded by WP_036545999.1.
- 2-Acyl-sn-glycero-3-phosphoethanolamine (n-C14:1) + ATP + Tetradecenoate (n-C14:1) → AMP + Phosphatidylethanolamine (ditetradec-7-enoyl, n-C14:1) + Diphosphate in the cytosol. 2-acyl-glycerophospho-ethanolamine acyltransferase (n-C14:1), encoded by WP_051632687.1.
- 2-Acyl-sn-glycero-3-phosphoglycerol (n-C14:1) + ATP + Tetradecenoate (n-C14:1) → AMP + Phosphatidylglycerol (ditetradec-7-enoyl, n-C14:1) + Diphosphate in the cytosol. 2-acyl-glycerophospho-glycerol acyltransferase (n-C14:1), encoded by WP_051632687.1.
- H+ + Palmitoyl-ACP (n-C16:0ACP) + Phosphate → Acyl carrier protein + Hexadecanoyl-phosphate (n-C16:0) in the cytosol. Acyl-(acyl carrier protein):phosphate acyltransferase (C16:0), encoded by WP_010323864.1 and WP_084154441.1.
- Glycerol 3-phosphate + Hexadecanoyl-phosphate (n-C16:0) → 1-hexadecanoyl-sn-glycerol 3-phosphate + H+ + Phosphate in the cytosol. Acyl-phosphate:glycerol-3-phosphate acyltransferase (C16:0), encoded by WP_036544946.1.
- 1-hexadecanoyl-sn-glycerol 3-phosphate + Palmitoyl-ACP (n-C16:0ACP) → Acyl carrier protein + 1,2-dihexadecanoyl-sn-glycerol 3-phosphate in the cytosol. 1-hexadecanoyl-sn-glycerol 3-phosphate O-acyltransferase (n-C16:0) (EC 2.3.1.51), encoded by WP_036546659.1.
- CTP + H+ + 1,2-dihexadecanoyl-sn-glycerol 3-phosphate → CDP-1,2-dihexadecanoylglycerol + Diphosphate in the cytosol. CDP-diacylglycerol synthetase (n-C16:0) (EC 2.7.7.41), encoded by WP_036544656.1.
- CDP-1,2-dihexadecanoylglycerol + Myo-Inositol → CMP + H+ + Phosphatidyl 1D myo inositol in the cytosol. CDPPT160, no gene assigned.
- CDP-1,2-dihexadecanoylglycerol + Glycerol 3-phosphate → CMP + H+ + Phosphatidylglycerophosphate (dihexadecanoyl, n-C16:0) in the cytosol. Phosphatidylglycerol synthase (n-C16:0) (EC 2.7.8.5), encoded by WP_036546445.1.
- H2O + Phosphatidylglycerophosphate (dihexadecanoyl, n-C16:0) → Phosphatidylglycerol (dihexadecanoyl, n-C16:0) + Phosphate in the cytosol. Phosphatidylglycerol phosphate phosphatase (n-C16:0) (EC 3.1.3.27), encoded by WP_036546630.1.
- CDP-1,2-dihexadecanoylglycerol + L-Serine → CMP + H+ + Phosphatidylserine (dihexadecanoyl, n-C16:0) in the cytosol. Phosphatidylserine syntase (n-C16:0) (EC 2.7.8.8), encoded by WP_036543490.1.
- H+ + Phosphatidylserine (dihexadecanoyl, n-C16:0) → CO2 + Phosphatidylethanolamine (dihexadecanoyl, n-C16:0) in the cytosol. Phosphatidylserine decarboxylase (n-C16:0) (EC 4.1.1.65), encoded by WP_036544775.1.
- H2O + Hexadecanoyl-phosphate (n-C16:0) → 2 H+ + Hexadecanoate (n-C16:0) + Phosphate in the cytosol. Acylphosphatase (C16:0), encoded by WP_036545999.1.
- 2-Acyl-sn-glycero-3-phosphoethanolamine (n-C16:0) + ATP + Hexadecanoate (n-C16:0) → AMP + Phosphatidylethanolamine (dihexadecanoyl, n-C16:0) + Diphosphate in the cytosol. 2-acyl-glycerophospho-ethanolamine acyltransferase (n-C16:0) (EC 2.3.1.40), encoded by WP_051632687.1.
- 2-Acyl-sn-glycero-3-phosphoglycerol (n-C16:0) + ATP + Hexadecanoate (n-C16:0) → AMP + Phosphatidylglycerol (dihexadecanoyl, n-C16:0) + Diphosphate in the cytosol. 2-acyl-glycerophospho-glycerol acyltransferase (n-C16:0), encoded by WP_051632687.1.
- H+ + Cis-hexadec-9-enoyl-[acyl-carrier protein] (n-C16:1) + Phosphate → Acyl carrier protein + Hexadecanoyl-phosphate (n-C16:1) in the cytosol. Acyl-(acyl carrier protein):phosphate acyltransferase (C16:1), encoded by WP_010323864.1 and WP_084154441.1.
- Glycerol 3-phosphate + Hexadecanoyl-phosphate (n-C16:1) → 1-hexadec-9-enoyl-sn-glycerol 3-phosphate + H+ + Phosphate in the cytosol. Acyl-phosphate:glycerol-3-phosphate acyltransferase (C16:1), encoded by WP_036544946.1.
- 1-hexadec-9-enoyl-sn-glycerol 3-phosphate + Cis-hexadec-9-enoyl-[acyl-carrier protein] (n-C16:1) → Acyl carrier protein + 1,2-dihexadec-9-enoyl-sn-glycerol 3-phosphate in the cytosol. 1-hexadec-7-enoyl-sn-glycerol 3-phosphate O-acyltransferase (n-C16:1) (EC 2.3.1.51), encoded by WP_036546659.1.
- CTP + H+ + 1,2-dihexadec-9-enoyl-sn-glycerol 3-phosphate → CDP-1,2-dihexadec-9-enoylglycerol + Diphosphate in the cytosol. CDP-diacylglycerol synthetase (n-C16:1) (EC 2.7.7.41), encoded by WP_036544656.1.
- CDP-1,2-dihexadec-9-enoylglycerol + Glycerol 3-phosphate → CMP + H+ + Phosphatidylglycerophosphate (dihexadec-9-enoyl, n-C16:1) in the cytosol. Phosphatidylglycerol synthase (n-C16:1) (EC 2.7.8.5), encoded by WP_036546445.1.
- H2O + Phosphatidylglycerophosphate (dihexadec-9-enoyl, n-C16:1) → Phosphatidylglycerol (dihexadec-9-enoyl, n-C16:1) + Phosphate in the cytosol. Phosphatidylglycerol phosphate phosphatase (n-C16:1) (EC 3.1.3.27), encoded by WP_036546630.1.
- CDP-1,2-dihexadec-9-enoylglycerol + L-Serine → CMP + H+ + Phosphatidylserine (dihexadec-9-enoyl, n-C16:1) in the cytosol. Phosphatidylserine syntase (n-C16:1) (EC 2.7.8.8), encoded by WP_036543490.1.
- H+ + Phosphatidylserine (dihexadec-9-enoyl, n-C16:1) → CO2 + Phosphatidylethanolamine (dihexadec-9enoyl, n-C16:1) in the cytosol. Phosphatidylserine decarboxylase (n-C16:1) (EC 4.1.1.65), encoded by WP_036544775.1.
- H2O + 1,2-dihexadec-9-enoyl-sn-glycerol 3-phosphate → 1,2-Diacyl-sn-glycerol (dihexadec-9-enoyl, n-C16:1) + Phosphate in the cytosol. Phosphatidate phosphatase (n-C16:1), no gene assigned.
- 1,2-Diacyl-sn-glycerol (dihexadec-9-enoyl, n-C16:1) + ATP → ADP + H+ + 1,2-dihexadec-9-enoyl-sn-glycerol 3-phosphate in the cytosol. Diacylglycerol kinase (n-C16:1), encoded by WP_051632816.1.
- H2O + Hexadecanoyl-phosphate (n-C16:1) → 2 H+ + Hexadecenoate (n-C16:1) + Phosphate in the cytosol. Acylphosphatase (C16:1), encoded by WP_036545999.1.
- 2-Acyl-sn-glycero-3-phosphoethanolamine (n-C16:1) + ATP + Hexadecenoate (n-C16:1) → AMP + Phosphatidylethanolamine (dihexadec-9enoyl, n-C16:1) + Diphosphate in the cytosol. 2-acyl-glycerophospho-ethanolamine acyltransferase (n-C16:1), encoded by WP_051632687.1.
- 2-Acyl-sn-glycero-3-phosphoglycerol (n-C16:1) + ATP + Hexadecenoate (n-C16:1) → AMP + Phosphatidylglycerol (dihexadec-9-enoyl, n-C16:1) + Diphosphate in the cytosol. 2-acyl-glycerophospho-glycerol acyltransferase (n-C16:1), encoded by WP_051632687.1.
- H+ + Octadecanoyl-ACP (n-C18:0ACP) + Phosphate → Acyl carrier protein + Octadecanoyl-phosphate (n-C18:0) in the cytosol. Acyl-(acyl carrier protein):phosphate acyltransferase (C18:0), encoded by WP_010323864.1 and WP_084154441.1.
- Glycerol 3-phosphate + Octadecanoyl-phosphate (n-C18:0) → 1-octadecanoyl-sn-glycerol 3-phosphate + H+ + Phosphate in the cytosol. Acyl-phosphate:glycerol-3-phosphate acyltransferase (C18:0), encoded by WP_036544946.1.
- 1-octadecanoyl-sn-glycerol 3-phosphate + Octadecanoyl-ACP (n-C18:0ACP) → Acyl carrier protein + 1,2-dioctadecanoyl-sn-glycerol 3-phosphate in the cytosol. 1-octadecanoyl-sn-glycerol 3-phosphate O-acyltransferase (n-C18:0) (EC 2.3.1.51), encoded by WP_036546659.1.
- CTP + H+ + 1,2-dioctadecanoyl-sn-glycerol 3-phosphate → CDP-1,2-dioctadecanoylglycerol + Diphosphate in the cytosol. CDP-diacylglycerol synthetase (n-C18:0) (EC 2.7.7.41), encoded by WP_036544656.1.
- CDP-1,2-dioctadecanoylglycerol + Glycerol 3-phosphate → CMP + H+ + Phosphatidylglycerophosphate (dioctadecanoyl, n-C18:0) in the cytosol. Phosphatidylglycerol synthase (n-C18:0) (EC 2.7.8.5), encoded by WP_036546445.1.
- H2O + Phosphatidylglycerophosphate (dioctadecanoyl, n-C18:0) → Phosphatidylglycerol (dioctadecanoyl, n-C18:0) + Phosphate in the cytosol. Phosphatidylglycerol phosphate phosphatase (n-C18:0) (EC 3.1.3.27), encoded by WP_036546630.1.
- CDP-1,2-dioctadecanoylglycerol + L-Serine → CMP + H+ + Phosphatidylserine (dioctadecanoyl, n-C18:0) in the cytosol. Phosphatidylserine syntase (n-C18:0) (EC 2.7.8.8), encoded by WP_036543490.1.
- H+ + Phosphatidylserine (dioctadecanoyl, n-C18:0) → CO2 + Phosphatidylethanolamine (dioctadecanoyl, n-C18:0) in the cytosol. Phosphatidylserine decarboxylase (n-C18:0) (EC 4.1.1.65), encoded by WP_036544775.1.
- H2O + 1,2-dioctadecanoyl-sn-glycerol 3-phosphate → 1,2-Diacyl-sn-glycerol (dioctadecanoyl, n-C18:0) + Phosphate in the cytosol. Phosphatidate phosphatase (n-C18:0), no gene assigned.
- 1,2-Diacyl-sn-glycerol (dioctadecanoyl, n-C18:0) + ATP → ADP + H+ + 1,2-dioctadecanoyl-sn-glycerol 3-phosphate in the cytosol. Diacylglycerol kinase (n-C18:0), encoded by WP_051632816.1.
- H2O + Octadecanoyl-phosphate (n-C18:0) → 2 H+ + Octadecanoate (n-C18:0) + Phosphate in the cytosol. Acylphosphatase (C18:0), encoded by WP_036545999.1.
- 2-Acyl-sn-glycero-3-phosphoethanolamine (n-C18:0) + ATP + Octadecanoate (n-C18:0) → AMP + Phosphatidylethanolamine (dioctadecanoyl, n-C18:0) + Diphosphate in the cytosol. 2-acyl-glycerophospho-ethanolamine acyltransferase (n-C18:0) (EC 2.3.1.40), encoded by WP_051632687.1.
- 2-Acyl-sn-glycero-3-phosphoglycerol (n-C18:0) + ATP + Octadecanoate (n-C18:0) → AMP + Phosphatidylglycerol (dioctadecanoyl, n-C18:0) + Diphosphate in the cytosol. 2-acyl-glycerophospho-glycerol acyltransferase (n-C18:0), encoded by WP_051632687.1.
- H+ + Cis-octadec-11-enoyl-[acyl-carrier protein] (n-C18:1) + Phosphate → Acyl carrier protein + Octadecanoyl-phosphate (n-C18:1) in the cytosol. Acyl-(acyl carrier protein):phosphate acyltransferase (C18:1), encoded by WP_010323864.1 and WP_084154441.1.
- Glycerol 3-phosphate + Octadecanoyl-phosphate (n-C18:1) → 1-octadec-11-enoyl-sn-glycerol 3-phosphate + H+ + Phosphate in the cytosol. Acyl-phosphate:glycerol-3-phosphate acyltransferase (C18:1), encoded by WP_036544946.1.
- 1-octadec-11-enoyl-sn-glycerol 3-phosphate + Cis-octadec-11-enoyl-[acyl-carrier protein] (n-C18:1) → Acyl carrier protein + 1,2-dioctadec-11-enoyl-sn-glycerol 3-phosphate in the cytosol. 1-octadec-7-enoyl-sn-glycerol 3-phosphate O-acyltransferase (n-C18:1) (EC 2.3.1.51), encoded by WP_036546659.1.
- CTP + H+ + 1,2-dioctadec-11-enoyl-sn-glycerol 3-phosphate → CDP-1,2-dioctadec-11-enoylglycerol + Diphosphate in the cytosol. CDP-diacylglycerol synthetase (n-C18:1) (EC 2.7.7.41), encoded by WP_036544656.1.
- CDP-1,2-dioctadec-11-enoylglycerol + Glycerol 3-phosphate → CMP + H+ + Phosphatidylglycerophosphate (dioctadec-11-enoyl, n-C18:1) in the cytosol. Phosphatidylglycerol synthase (n-C18:1) (EC 2.7.8.5), encoded by WP_036546445.1.
- H2O + Phosphatidylglycerophosphate (dioctadec-11-enoyl, n-C18:1) → Phosphatidylglycerol (dioctadec-11-enoyl, n-C18:1) + Phosphate in the cytosol. Phosphatidylglycerol phosphate phosphatase (n-C18:1) (EC 3.1.3.27), encoded by WP_036546630.1.
- CDP-1,2-dioctadec-11-enoylglycerol + L-Serine → CMP + H+ + Phosphatidylserine (dioctadec-11-enoyl, n-C18:1) in the cytosol. Phosphatidylserine syntase (n-C18:1) (EC 2.7.8.8), encoded by WP_036543490.1.
- H+ + Phosphatidylserine (dioctadec-11-enoyl, n-C18:1) → CO2 + Phosphatidylethanolamine (dioctadec-11-enoyl, n-C18:1) in the cytosol. Phosphatidylserine decarboxylase (n-C18:1) (EC 4.1.1.65), encoded by WP_036544775.1.
- H2O + 1,2-dioctadec-11-enoyl-sn-glycerol 3-phosphate → 1,2-Diacyl-sn-glycerol (dioctadec-11-enoyl, n-C18:1) + Phosphate in the cytosol. Phosphatidate phosphatase (n-C18:1), no gene assigned.
- 1,2-Diacyl-sn-glycerol (dioctadec-11-enoyl, n-C18:1) + ATP → ADP + H+ + 1,2-dioctadec-11-enoyl-sn-glycerol 3-phosphate in the cytosol. Diacylglycerol kinase (n-C18:1), encoded by WP_051632816.1.
- H2O + Octadecanoyl-phosphate (n-C18:1) → 2 H+ + Octadecenoate (n-C18:1) + Phosphate in the cytosol. Acylphosphatase (C18:1), encoded by WP_036545999.1.
- 2-Acyl-sn-glycero-3-phosphoethanolamine (n-C18:1) + ATP + Octadecenoate (n-C18:1) → AMP + Phosphatidylethanolamine (dioctadec-11-enoyl, n-C18:1) + Diphosphate in the cytosol. 2-acyl-glycerophospho-ethanolamine acyltransferase (n-C18:1), encoded by WP_051632687.1.
- 2-Acyl-sn-glycero-3-phosphoglycerol (n-C18:1) + ATP + Octadecenoate (n-C18:1) → AMP + Phosphatidylglycerol (dioctadec-11-enoyl, n-C18:1) + Diphosphate in the cytosol. 2-acyl-glycerophospho-glycerol acyltransferase (n-C18:1), encoded by WP_051632687.1.
- 1,2-Diacyl-sn-glycerol (dihexadecanoyl, n-C16:0) + ATP → ADP + H+ + 1,2-dihexadecanoyl-sn-glycerol 3-phosphate in the cytosol. Diacylglycerol kinase (n-C16:0) (EC 2.7.1.107), encoded by WP_051632816.1.
- Sn-Glycero-3-phosphocholine + H2O → Choline + Glycerol 3-phosphate + H+ in the cytosol. Glycerophosphodiester phosphodiesterase (Glycerophosphocholine) (EC 3.1.4.46), encoded by WP_036543534.1 or WP_036548469.1.
- Dodecanoyl-ACP (n-C12:0ACP) + Glycerol 3-phosphate → 1-dodecanoyl-sn-glycerol 3-phosphate + Acyl carrier protein in the cytosol. Glycerol-3-phosphate acyltransferase (C12:0) (EC 2.3.1.15), encoded by WP_036547184.1.
- Glycerol 3-phosphate + Palmitoyl-ACP (n-C16:0ACP) → 1-hexadecanoyl-sn-glycerol 3-phosphate + Acyl carrier protein in the cytosol. Glycerol-3-phosphate acyltransferase (C16:0) (EC 2.3.1.15), encoded by WP_036547184.1.
- Glycerol 3-phosphate + Cis-hexadec-9-enoyl-[acyl-carrier protein] (n-C16:1) → 1-hexadec-9-enoyl-sn-glycerol 3-phosphate + Acyl carrier protein in the cytosol. Glycerol-3-phosphate acyltransferase (C16:1) (EC 2.3.1.15), encoded by WP_036547184.1.
- Glycerol 3-phosphate + Octadecanoyl-ACP (n-C18:0ACP) → 1-octadecanoyl-sn-glycerol 3-phosphate + Acyl carrier protein in the cytosol. Glycerol-3-phosphate acyltransferase (C18:0) (EC 2.3.1.15), encoded by WP_036547184.1.
- Glycerol 3-phosphate + Cis-octadec-11-enoyl-[acyl-carrier protein] (n-C18:1) → 1-octadec-11-enoyl-sn-glycerol 3-phosphate + Acyl carrier protein in the cytosol. Glycerol-3-phosphate acyltransferase (C18:1) (EC 2.3.1.15), encoded by WP_036547184.1.
- Glycerol 3-phosphate + Nicotinamide adenine dinucleotide ⇌ Dihydroxyacetone phosphate + H+ + Nicotinamide adenine dinucleotide - reduced in the cytosol. Glycerol-3-phosphate dehydrogenase (NAD) (EC 1.1.1.94), encoded by WP_036542508.1.
- Sn-Glycero-3-phosphoethanolamine + H2O → Ethanolamine + Glycerol 3-phosphate + H+ in the cytosol. Glycerophosphodiester phosphodiesterase (Glycerophosphoethanolamine) (EC 3.1.4.46), encoded by WP_036543534.1 or WP_036548469.1.
- Glycerophosphoserine + H2O → Glycerol 3-phosphate + H+ + L-Serine in the cytosol. Glycerophosphodiester phosphodiesterase (Glycerophosphoserine) (EC 3.1.4.46), encoded by WP_036543534.1 or WP_036548469.1.
- Glycerophosphoglycerol + H2O → Glycerol + Glycerol 3-phosphate + H+ in the cytosol. Glycerophosphodiester phosphodiesterase (Glycerophosphoglycerol) (EC 3.1.4.46), encoded by WP_036543534.1 or WP_036548469.1.
- Sn-Glycero-3-phospho-1-inositol + H2O → Glycerol 3-phosphate + H+ + Myo-Inositol in the cytosol. Glycerophosphodiester phosphodiesterase (Glycerophosphoinositol) (EC 3.1.4.44), encoded by WP_036543534.1 or WP_036548469.1.
- H2O + Phosphatidylglycerophosphate (didodecanoyl, n-C12:0) → Phosphatidylglycerol (didodecanoyl, n-C12:0) + Phosphate in the periplasm. Phosphatidylglycerol phosphate phosphatase (periplasm, n-C14:0) (EC 3.1.3.27), encoded by WP_036546630.1.
- 2 Phosphatidylglycerol (didodecanoyl, n-C12:0) ⇌ Cardiolipin (tetradodecanoyl, n-C12:0) + Glycerol in the periplasm. Cardiolipin synthase (periplasmic, n-C12:0), encoded by WP_036547552.1 or WP_051632618.1.
- Cardiolipin (tetradodecanoyl, n-C12:0) + H2O → H+ + 1,2-didodecanoyl-sn-glycerol 3-phosphate + Phosphatidylglycerol (didodecanoyl, n-C12:0) in the periplasm. Cardiolipin hydrolase (periplasm, n-C12:0), no gene assigned.
- H2O + 1,2-didodecanoyl-sn-glycerol 3-phosphate → 1-dodecanoyl-sn-glycerol 3-phosphate + Dodecanoate (n-C12:0) + H+ in the periplasm. Phospholipase A2 (phosphatidate, n-C12:0) (periplasm) (EC 3.1.1.4), no gene assigned.
- 1-dodecanoyl-sn-glycerol 3-phosphate + H2O → Dodecanoate (n-C12:0) + Glycerol 3-phosphate + H+ in the periplasm. Lysophospholipase L1 (2-acylglycerophosphotidate, n-C12:0) (periplasm) (EC 3.1.1.5), encoded by WP_036543336.1.
- H2O + Phosphatidylglycerol (didodecanoyl, n-C12:0) → 2-Acyl-sn-glycero-3-phosphoglycerol (n-C12:0) + Dodecanoate (n-C12:0) + H+ in the periplasm. Phospholipase A1 (phosphatidylglycerol, n-C12:0) (periplasm), no gene assigned.
- H2O + Phosphatidylglycerol (didodecanoyl, n-C12:0) → 1-Acyl-sn-glycero-3-phosphoglycerol (n-C12:0) + Dodecanoate (n-C12:0) + H+ in the periplasm. Phospholipase A2 (phosphatidylglycerol, n-C12:0) (periplasm), no gene assigned.
- 1-Acyl-sn-glycero-3-phosphoglycerol (n-C12:0) + H2O → Dodecanoate (n-C12:0) + Glycerophosphoglycerol + H+ in the periplasm. Lysophospholipase L1 (2-acylglycerophosphoglycerol, n-C12:0) (periplasm), encoded by WP_036543336.1.
- 2 Phosphatidylglycerol (ditetradecanoyl, n-C14:0) ⇌ Cardiolipin (tetratetradecanoyl, n-C14:0) + Glycerol in the periplasm. Cardiolipin synthase (periplasmic, n-C14:0), encoded by WP_051632618.1.
- Cardiolipin (tetratetradecanoyl, n-C14:0) + H2O → H+ + 1,2-ditetradecanoyl-sn-glycerol 3-phosphate + Phosphatidylglycerol (ditetradecanoyl, n-C14:0) in the periplasm. Cardiolipin hydrolase (periplasm, n-C14:0), no gene assigned.
- H2O + 1,2-ditetradecanoyl-sn-glycerol 3-phosphate → 1-tetradecanoyl-sn-glycerol 3-phosphate + H+ + Tetradecanoate (n-C14:0) in the periplasm. Phospholipase A2 (phosphatidate, n-C14:0) (periplasm) (EC 3.1.1.4), no gene assigned.
- 1-tetradecanoyl-sn-glycerol 3-phosphate + H2O → Glycerol 3-phosphate + H+ + Tetradecanoate (n-C14:0) in the periplasm. Lysophospholipase L1 (2-acylglycerophosphotidate, n-C14:0) (periplasm) (EC 3.1.1.5), encoded by WP_036543336.1.
- H2O + Phosphatidylglycerol (ditetradecanoyl, n-C14:0) → 2-Acyl-sn-glycero-3-phosphoglycerol (n-C14:0) + H+ + Tetradecanoate (n-C14:0) in the periplasm. Phospholipase A1 (phosphatidylglycerol, n-C14:0) (periplasm), no gene assigned.
- 2 Phosphatidylglycerol (ditetradec-7-enoyl, n-C14:1) ⇌ Cardiolipin (tetratetradec-7-enoyl, n-C14:1) + Glycerol in the periplasm. Cardiolipin synthase (periplasmic, n-C14:1), encoded by WP_051632618.1.
- Cardiolipin (tetratetradec-7-enoyl, n-C14:1) + H2O → H+ + 1,2-ditetradec-7-enoyl-sn-glycerol 3-phosphate + Phosphatidylglycerol (ditetradec-7-enoyl, n-C14:1) in the periplasm. Cardiolipin hydrolase (periplasm, n-C14:1), no gene assigned.
- H2O + 1,2-ditetradec-7-enoyl-sn-glycerol 3-phosphate → 1-tetradec-7-enoyl-sn-glycerol 3-phosphate + H+ + Tetradecenoate (n-C14:1) in the periplasm. Phospholipase A2 (phosphatidate, n-C14:1) (periplasm) (EC 3.1.1.4), no gene assigned.
- 1-tetradec-7-enoyl-sn-glycerol 3-phosphate + H2O → Glycerol 3-phosphate + H+ + Tetradecenoate (n-C14:1) in the periplasm. Lysophospholipase L1 (2-acylglycerophosphotidate, n-C14:1) (periplasm) (EC 3.1.1.5), encoded by WP_036543336.1.
- H2O + Phosphatidylglycerol (ditetradec-7-enoyl, n-C14:1) → 2-Acyl-sn-glycero-3-phosphoglycerol (n-C14:1) + H+ + Tetradecenoate (n-C14:1) in the periplasm. Phospholipase A1 (phosphatidylglycerol, n-C14:1) (periplasm), no gene assigned.
- 2 Phosphatidylglycerol (dihexadecanoyl, n-C16:0) ⇌ Cardiolipin (tetrahexadecanoyl, n-C16:0) + Glycerol in the periplasm. Cardiolipin synthase (periplasmic, n-C16:0), encoded by WP_036547552.1 or WP_051632618.1.
- Cardiolipin (tetrahexadecanoyl, n-C16:0) + H2O → H+ + 1,2-dihexadecanoyl-sn-glycerol 3-phosphate + Phosphatidylglycerol (dihexadecanoyl, n-C16:0) in the periplasm. Cardiolipin hydrolase (periplasm, n-C16:0), no gene assigned.
- H2O + 1,2-dihexadecanoyl-sn-glycerol 3-phosphate → 1-hexadecanoyl-sn-glycerol 3-phosphate + H+ + Hexadecanoate (n-C16:0) in the periplasm. Phospholipase A2 (phosphatidate, n-C16:0) (periplasm) (EC 3.1.1.4), no gene assigned.
- 1-hexadecanoyl-sn-glycerol 3-phosphate + H2O → Glycerol 3-phosphate + H+ + Hexadecanoate (n-C16:0) in the periplasm. Lysophospholipase L1 (2-acylglycerophosphotidate, n-C16:0) (periplasm) (EC 3.1.1.5), encoded by WP_036543336.1.
- H2O + Phosphatidylglycerol (dihexadecanoyl, n-C16:0) → 2-Acyl-sn-glycero-3-phosphoglycerol (n-C16:0) + H+ + Hexadecanoate (n-C16:0) in the periplasm. Phospholipase A1 (phosphatidylglycerol, n-C16:0) (periplasm), no gene assigned.
- 2 Phosphatidylglycerol (dihexadec-9-enoyl, n-C16:1) ⇌ Cardiolipin (tetrahexadec-9-enoyl, n-C16:1) + Glycerol in the periplasm. Cardiolipin synthase (periplasmic, n-C16:1), encoded by WP_036547552.1 or WP_051632618.1.
- Cardiolipin (tetrahexadec-9-enoyl, n-C16:1) + H2O → H+ + 1,2-dihexadec-9-enoyl-sn-glycerol 3-phosphate + Phosphatidylglycerol (dihexadec-9-enoyl, n-C16:1) in the periplasm. Cardiolipin hydrolase (periplasm, n-C16:1), no gene assigned.
- H2O + 1,2-dihexadec-9-enoyl-sn-glycerol 3-phosphate → 1-hexadec-9-enoyl-sn-glycerol 3-phosphate + H+ + Hexadecenoate (n-C16:1) in the periplasm. Phospholipase A2 (phosphatidate, n-C16:1) (periplasm), no gene assigned.
- 1-hexadec-9-enoyl-sn-glycerol 3-phosphate + H2O → Glycerol 3-phosphate + H+ + Hexadecenoate (n-C16:1) in the periplasm. Lysophospholipase L1 (2-acylglycerophosphotidate, n-C16:1) (periplasm), encoded by WP_036543336.1.
- H2O + Phosphatidylglycerol (dihexadec-9-enoyl, n-C16:1) → 2-Acyl-sn-glycero-3-phosphoglycerol (n-C16:1) + H+ + Hexadecenoate (n-C16:1) in the periplasm. Phospholipase A1 (phosphatidylglycerol, n-C16:1) (periplasm), no gene assigned.
- 2 Phosphatidylglycerol (dioctadecanoyl, n-C18:0) ⇌ Cardiolipin (tetraoctadecanoyl, n-C18:0) + Glycerol in the periplasm. Cardiolipin synthase (periplasmic, n-C18:0), encoded by WP_036547552.1 or WP_051632618.1.
- Cardiolipin (tetraoctadecanoyl, n-C18:0) + H2O → H+ + 1,2-dioctadecanoyl-sn-glycerol 3-phosphate + Phosphatidylglycerol (dioctadecanoyl, n-C18:0) in the periplasm. Cardiolipin hydrolase (periplasm, n-C18:0), no gene assigned.
- H2O + 1,2-dioctadecanoyl-sn-glycerol 3-phosphate → 1-octadecanoyl-sn-glycerol 3-phosphate + H+ + Octadecanoate (n-C18:0) in the periplasm. Phospholipase A2 (phosphatidate, n-C18:0) (periplasm) (EC 3.1.1.4), no gene assigned.
- 1-octadecanoyl-sn-glycerol 3-phosphate + H2O → Glycerol 3-phosphate + H+ + Octadecanoate (n-C18:0) in the periplasm. Lysophospholipase L1 (2-acylglycerophosphotidate, n-C18:0) (periplasm) (EC 3.1.1.5), encoded by WP_036543336.1.
- H2O + Phosphatidylglycerol (dioctadecanoyl, n-C18:0) → 2-Acyl-sn-glycero-3-phosphoglycerol (n-C18:0) + H+ + Octadecanoate (n-C18:0) in the periplasm. Phospholipase A1 (phosphatidylglycerol, n-C18:0) (periplasm), no gene assigned.
- 2 Phosphatidylglycerol (dioctadec-11-enoyl, n-C18:1) ⇌ Cardiolipin (tetraoctadec-11-enoyl, n-C18:1) + Glycerol in the periplasm. Cardiolipin synthase (periplasmic, n-C18:1), encoded by WP_036547552.1 or WP_051632618.1.
- Cardiolipin (tetraoctadec-11-enoyl, n-C18:1) + H2O → H+ + 1,2-dioctadec-11-enoyl-sn-glycerol 3-phosphate + Phosphatidylglycerol (dioctadec-11-enoyl, n-C18:1) in the periplasm. Cardiolipin hydrolase (periplasm, n-C18:1), no gene assigned.
- H2O + 1,2-dioctadec-11-enoyl-sn-glycerol 3-phosphate → 1-octadec-11-enoyl-sn-glycerol 3-phosphate + H+ + Octadecenoate (n-C18:1) in the periplasm. Phospholipase A2 (phosphatidate, n-C18:1) (periplasm), no gene assigned.
- 1-octadec-11-enoyl-sn-glycerol 3-phosphate + H2O → Glycerol 3-phosphate + H+ + Octadecenoate (n-C18:1) in the periplasm. Lysophospholipase L1 (2-acylglycerophosphotidate, n-C18:1) (periplasm), encoded by WP_036543336.1.
- H2O + Phosphatidylglycerol (dioctadec-11-enoyl, n-C18:1) → 2-Acyl-sn-glycero-3-phosphoglycerol (n-C18:1) + H+ + Octadecenoate (n-C18:1) in the periplasm. Phospholipase A1 (phosphatidylglycerol, n-C18:1) (periplasm), no gene assigned.
- H2O + Phosphatidylglycerophosphate (ditetradecanoyl, n-C14:0) → Phosphatidylglycerol (ditetradecanoyl, n-C14:0) + Phosphate in the periplasm. Phosphatidylglycerol phosphate phosphatase (periplasm, n-C14:0), encoded by WP_036546630.1.
- H2O + Phosphatidylglycerophosphate (ditetradec-7-enoyl, n-C14:1) → Phosphatidylglycerol (ditetradec-7-enoyl, n-C14:1) + Phosphate in the periplasm. Phosphatidylglycerol phosphate phosphatase (periplasm, n-C14:1), encoded by WP_036546630.1.
- H2O + Phosphatidylglycerophosphate (dihexadecanoyl, n-C16:0) → Phosphatidylglycerol (dihexadecanoyl, n-C16:0) + Phosphate in the periplasm. Phosphatidylglycerol phosphate phosphatase (periplasm, n-C16:0) (EC 3.1.3.27), encoded by WP_036546630.1.
- H2O + Phosphatidylglycerophosphate (dihexadec-9-enoyl, n-C16:1) → Phosphatidylglycerol (dihexadec-9-enoyl, n-C16:1) + Phosphate in the periplasm. Phosphatidylglycerol phosphate phosphatase (periplasm, n-C16:1) (EC 3.1.3.27), encoded by WP_036546630.1.
- H2O + Phosphatidylglycerophosphate (dioctadecanoyl, n-C18:0) → Phosphatidylglycerol (dioctadecanoyl, n-C18:0) + Phosphate in the periplasm. Phosphatidylglycerol phosphate phosphatase (periplasm, n-C18:0) (EC 3.1.3.27), encoded by WP_036546630.1.
- H2O + Phosphatidylglycerophosphate (dioctadec-11-enoyl, n-C18:1) → Phosphatidylglycerol (dioctadec-11-enoyl, n-C18:1) + Phosphate in the periplasm. Phosphatidylglycerol phosphate phosphatase (periplasm, n-C18:1) (EC 3.1.3.27), encoded by WP_036546630.1.
- H2O + Phosphatidylethanolamine (didodecanoyl, n-C12:0) → 2-Acyl-sn-glycero-3-phosphoethanolamine (n-C12:0) + Dodecanoate (n-C12:0) + H+ in the periplasm. Phospholipase A1 (phosphatidylethanolamine, n-C12:0) (periplasm), no gene assigned.
- H2O + Phosphatidylethanolamine (ditetradecanoyl, n-C14:0) → 2-Acyl-sn-glycero-3-phosphoethanolamine (n-C14:0) + H+ + Tetradecanoate (n-C14:0) in the periplasm. Phospholipase A1 (phosphatidylethanolamine, n-C14:0) (periplasm), no gene assigned.
- H2O + Phosphatidylethanolamine (ditetradec-7-enoyl, n-C14:1) → 2-Acyl-sn-glycero-3-phosphoethanolamine (n-C14:1) + H+ + Tetradecenoate (n-C14:1) in the periplasm. Phospholipase A1 (phosphatidylethanolamine, n-C14:1) (periplasm), no gene assigned.
- H2O + Phosphatidylethanolamine (dihexadec-9enoyl, n-C16:1) → 2-Acyl-sn-glycero-3-phosphoethanolamine (n-C16:1) + H+ + Hexadecenoate (n-C16:1) in the periplasm. Phospholipase A1 (phosphatidylethanolamine, n-C16:1) (periplasm), no gene assigned.
- H2O + Phosphatidylethanolamine (dioctadec-11-enoyl, n-C18:1) → 2-Acyl-sn-glycero-3-phosphoethanolamine (n-C18:1) + H+ + Octadecenoate (n-C18:1) in the periplasm. Phospholipase A1 (phosphatidylethanolamine, n-C18:1) (periplasm), no gene assigned.
- H2O + Phosphatidylethanolamine (didodecanoyl, n-C12:0) → 1-Acyl-sn-glycero-3-phosphoethanolamine (n-C12:0) + Dodecanoate (n-C12:0) + H+ in the periplasm. Phospholipase A2 (phosphatidylethanolamine, n-C12:0) (periplasm), no gene assigned.
- 1-Acyl-sn-glycero-3-phosphoethanolamine (n-C12:0) + H2O → Dodecanoate (n-C12:0) + Sn-Glycero-3-phosphoethanolamine + H+ in the periplasm. Lysophospholipase L1 (2-acylglycerophosphoethanolamine, n-C12:0) (periplasm), encoded by WP_036543336.1.
- H2O + Phosphatidylethanolamine (dihexadecanoyl, n-C16:0) → 1-Acyl-sn-glycero-3-phosphoethanolamine (n-C16:0) + H+ + Hexadecanoate (n-C16:0) in the periplasm. Phospholipase A2 (phosphatidylethanolamine, n-C16:0) (periplasm), no gene assigned.
- 1-Acyl-sn-glycero-3-phosphoethanolamine (n-C16:0) + H2O → Sn-Glycero-3-phosphoethanolamine + H+ + Hexadecanoate (n-C16:0) in the periplasm. Lysophospholipase L1 (2-acylglycerophosphoethanolamine, n-C16:0) (periplasm), encoded by WP_036543336.1.
- H2O + Phosphatidylethanolamine (dihexadec-9enoyl, n-C16:1) → 1-Acyl-sn-glycero-3-phosphoethanolamine (n-C16:1) + H+ + Hexadecenoate (n-C16:1) in the periplasm. Phospholipase A2 (phosphatidylethanolamine, n-C16:1) (periplasm), no gene assigned.
- 1-Acyl-sn-glycero-3-phosphoethanolamine (n-C16:1) + H2O → Sn-Glycero-3-phosphoethanolamine + H+ + Hexadecenoate (n-C16:1) in the periplasm. Lysophospholipase L1 (2-acylglycerophosphoethanolamine, n-C16:1) (periplasm), encoded by WP_036543336.1.
- H2O + Phosphatidylethanolamine (dioctadecanoyl, n-C18:0) → 1-Acyl-sn-glycero-3-phosphoethanolamine (n-C18:0) + H+ + Octadecanoate (n-C18:0) in the periplasm. Phospholipase A2 (phosphatidylethanolamine, n-C18:0) (periplasm), no gene assigned.
- 1-Acyl-sn-glycero-3-phosphoethanolamine (n-C18:0) + H2O → Sn-Glycero-3-phosphoethanolamine + H+ + Octadecanoate (n-C18:0) in the periplasm. Lysophospholipase L1 (2-acylglycerophosphoethanolamine, n-C18:0) (periplasm), encoded by WP_036543336.1.
- H2O + Phosphatidylethanolamine (dioctadec-11-enoyl, n-C18:1) → 1-Acyl-sn-glycero-3-phosphoethanolamine (n-C18:1) + H+ + Octadecenoate (n-C18:1) in the periplasm. Phospholipase A2 (phosphatidylethanolamine, n-C18:1) (periplasm), no gene assigned.
- 1-Acyl-sn-glycero-3-phosphoethanolamine (n-C18:1) + H2O → Sn-Glycero-3-phosphoethanolamine + H+ + Octadecenoate (n-C18:1) in the periplasm. Lysophospholipase L1 (2-acylglycerophosphoethanolamine, n-C18:1) (periplasm), encoded by WP_036543336.1.

Genes: WP_051632687.1, WP_010323864.1, WP_084154441.1, WP_036546659.1, WP_036544946.1, WP_036545999.1, WP_036547552.1, WP_051632618.1, WP_051632816.1, WP_036544656.1, WP_036547184.1, WP_036542508.1, WP_036543534.1, WP_036548469.1, WP_036543336.1, WP_036546630.1, WP_036546445.1, WP_036544775.1, WP_036543490.1

Subsystem: Glycerophospholipid metabolism